Kdm4c
Organism: Mus musculus (translated from human by orthology)
Evidence: text mining, prediction, high-throughput screens or automatic expansion of pathway diagrams; not curated as such by hand
Identifier: Q8VCD7
Protein name: Lysine-specific demethylase 4C

Text-mined or predicted regulation:
Ar (Androgen receptor) induces transcription of Kdm4c [ExTRI, HTRIdb, ReMap, DoRothEA confidence D; PMID 23698634, 20610535]
Transcription factors without a cited paper, each regulates transcription of Kdm4c: Ahr, Atf3, Crem, Fosl1, Jund, Smad3 [HOCOMOCO, ReMap, DoRothEA confidence C]; Arid3a, Arnt, Ascl1, Atf2, Batf, Bcl11a, Bhlhe22, Cebpb, Cebpd, Ebf1, Eomes, Erg, Etv1, Fosl2, Foxa2, Foxk2, Foxo1, Gabpa, Gata1, Gata4, Gata6, Gtf2b, Hmgn3, Hoxa9, Hoxb13, Irf4, Jun, Junb, Klf1, Klf3, Lef1, Mafb, Maff, Mafk, Meis1, Meis2, Myb, Mybl2, Nanog, Ncoa1, Nfic, Nfkb2, Nme2, Nr3c1, Onecut1, Pax5, Pax8, Pbx2, Pdx1, Pgr, Pknox1, Pou4f2, Prox1, Rbpj, Rela, Relb, Runx1, Runx2, Runx3, Setdb1, Six2, Smad1, Sox10, Sox11, Sox6, Srebf1, Srf, Stat5a, Stat5b, Tbx21, Tcf12, Tcf7, Tcf7l2, Terf1, Terf2, Tfap4, Tp73, Twist1, Zeb2, Znf143, Znf750, Zzz3 [ReMap, DoRothEA confidence D]; Atf7, Gm28047 [ARACNe-GTEx, ReMap, DoRothEA confidence C]; Cebpa, Ctcf, E2f4, Egr1, Ets1, Prdm14, Stat1, Tfap2c [PAZAR, DoRothEA confidence D]; Fos, Mitf, Tal1 [HOCOMOCO, PAZAR, ReMap, DoRothEA confidence B]; Foxa1, Foxp1, Gata2, Gata3, Hnf4a, Sox2, Spi1, Tp53 [PAZAR, ReMap, DoRothEA confidence B]; Hmbox1, Spib, Tead4, Zfp384 [JASPAR, ReMap, DoRothEA confidence C]; Mef2a [HOCOMOCO, JASPAR, ReMap, DoRothEA confidence C]; Myc, Nfe2 [ENCODE-proximal, ReMap, DoRothEA confidence D]; Usf2 [ENCODE-proximal]